XMP biosynthesis via de novo pathway in Mycobacterium timonense

Class: Purine metabolism. Proteins placed by automatic annotation (unreviewed entries).

Sub-pathway: XMP from IMP
Step 1 of 1: IMP dehydrogenase (EC 1.1.1.205). Genes: guaB (MTIM_34840, A0A7I9Z9U2)
  IMP + NAD(+) + H2O = XMP + NADH + H(+) [RHEA:11708]
